A KEGG organism pathway
Organism: Teleopsis dalmanni (Malaysian stalk-eyed fly) (Eukaryotes > Animals > Insects > Diptera)
The steps and any description are KEGG's general ones. This genome's genes are matched to them by orthology.

## Interactions and regulation (reference wiring, genes placed by orthology)
* Sec13/Sec31/119674001 [SEC31] binds Sec23/Sec24CD/Sec24AB and Sar1/119679610 [SAR1].
* 119662571 [PREB] activates Sar1/119679610 [SAR1].
* Ero1L/119668599 [ERO1L] activates Pdi group (Pdi, CaBP1, wbl, prtp).
* 119668629 [BCAP31]/119671128 [BCAP31] binds the complex of SsRbeta group (SsRbeta, Tapdelta, 119670396 [SSR1], 119671009 [SSR1], 119688101 [SSR3], 119680660 [SSR4]) + Sec61alpha group (Sec61alpha, 119679565 [SEC61B], 119680770 [SEC61B], 119670351 [SEC61G]).
* Svip/119665369 [SVIP] inhibits Gint3 group (Gint3, 119672508 [UBXN1_4], 119684271 [UBXN1_4], 119684358 [UBXN1_4], 119680788 [UBXN6], 119674490 [NSFL1C], 119686007 [NSFL1C]) and Npl4/119675841 [NPLOC4].
* Svip/119665369 [SVIP] binds TER94/119677804 [VCP].
* Gint3 group binds TER94/119677804 [VCP].
* Npl4/119675841 [NPLOC4] binds TER94/119677804 [VCP] and Ufd1-like/119683107 [UFD1].
* PEK activates eIF2alpha by phosphorylation.
* eIF2alpha activates crc.
* wfs1 inhibits Atf6.
* Ire1 activates Xbp1.
* Ask1/119681815 [MAP3K5] activates 119669545 [MAP2K7].
* 119669545 [MAP2K7] activates bsk.

## Genes
* Sec61alpha (119687650): protein transport protein Sec61 subunit alpha [K10956]
* 119679565: protein transport protein Sec61 subunit beta-like isoform X1 [K09481]
* 119680770: protein transport protein Sec61 subunit beta-like isoform X1 [K09481]
* 119670351: protein transport protein Sec61 gamma-2 subunit [K07342]
* Trp1 (119687645): translocation protein SEC62 isoform X1 [K12275]
* Sec63 (119667954): translocation protein SEC63 homolog [K09540]
* 119669777: dolichyl-diphosphooligosaccharide--protein glycosyltransferase subunit 1 [K12666]
* 119678620: dolichyl-diphosphooligosaccharide--protein glycosyltransferase subunit 2-like [K12667]
* 119686426: dolichyl-diphosphooligosaccharide--protein glycosyltransferase subunit 2-like [K12667]
* Dad1 (119687157): dolichyl-diphosphooligosaccharide--protein glycosyltransferase subunit DAD1 [K12668]
* Ost48 (119670267): dolichyl-diphosphooligosaccharide--protein glycosyltransferase 48 kDa subunit [K12670]
* 119681048: dolichyl-diphosphooligosaccharide--protein glycosyltransferase subunit 4 [K00730]
* 119671584: dolichyl-diphosphooligosaccharide--protein glycosyltransferase subunit STT3A-like [K07151; EC 2.4.99.18]
* 119671722: dolichyl-diphosphooligosaccharide--protein glycosyltransferase subunit STT3A-like [K07151; EC 2.4.99.18]
* Stt3B (119678559): dolichyl-diphosphooligosaccharide--protein glycosyltransferase subunit STT3B [K07151; EC 2.4.99.18]
* Ostgamma (119687611): tumor suppressor candidate 3 [K19478]
* 119689040: putative oligosaccharyltransferase complex subunit CG9662 [K26501]
* 119672204: transmembrane protein 258-like [K26502]
* kud (119672206): transmembrane protein 258 [K26502]
* 119682325: protein KRTCAP2 homolog [K28202]
* GCS1 (119671428): alpha-glucosidase 2 [K01228; EC 3.2.1.106]
* Sil1 (119681126): nucleotide exchange factor Sil1 [K14001]
* Grp170 (119665498): hypoxia up-regulated protein 1 [K09486]
* Hsc70-3 (119676288): endoplasmic reticulum chaperone BiP isoform X1 [K09490; EC 5.6.1.10]
* shv (119689162): dnaJ homolog shv [K09517]
* 119670903: uncharacterized protein F54F2.9 [K09521]
* P58IPK (119680971): dnaJ homolog subfamily C member 3 [K09523]
* Gp93 (119678344): endoplasmin [K09487]
* 119669179: neutral alpha-glucosidase AB-like [K05546; EC 3.2.1.207]
* 119670689: neutral alpha-glucosidase AB-like [K05546; EC 3.2.1.207]
* GCS2beta (119688103): glucosidase 2 subunit beta [K08288]
* Cnx99A (119677703): calnexin isoform X1 [K08054]
* 119677672: protein disulfide-isomerase A3-like [K08056; EC 5.3.4.1]
* 119678216: protein disulfide-isomerase A3-like [K08056; EC 5.3.4.1]
* 119679020: calreticulin [K08057]
* alpha-Man-Ia (119671145): mannosyl-oligosaccharide alpha-1,2-mannosidase IA isoform X1 [K01230; EC 3.2.1.113]
* 119680179: endoplasmic reticulum mannosyl-oligosaccharide 1,2-alpha-mannosidase-like [K23741; EC 3.2.1.209]
* 119680631: endoplasmic reticulum mannosyl-oligosaccharide 1,2-alpha-mannosidase-like [K23741; EC 3.2.1.209]
* 119678526: vesicular integral-membrane protein VIP36 [K10082]
* ergic53 (119685999): protein ERGIC-53 [K10080]
* 119662571: prolactin regulatory element-binding protein [K14003]
* Sar1 (119678489): GTP-binding protein SAR1b [K07953; EC 3.6.5.-]
* 119679610: GTP-binding protein SAR1b-like [K07953; EC 3.6.5.-]
* Sec13 (119683706): protein SEC13 homolog [K14004]
* 119674001: protein transport protein Sec31A-like [K14005]
* Sec31 (119680943): protein transport protein Sec31A isoform X1 [K14005]
* Sec23 (119678518): protein transport protein Sec23A isoform X1 [K14006]
* Sec24CD (119661948): protein transport protein Sec24C isoform X1 [K14007]
* Sec24AB (119680840): protein transport protein Sec24A [K14007]
* 119665747: UDP-glucose:glycoprotein glucosyltransferase-like [K11718; EC 2.4.1.-]
* Uggt (119669427): UDP-glucose:glycoprotein glucosyltransferase [K11718; EC 2.4.1.-]
* Edem1 (119670321): ER degradation-enhancing alpha-mannosidase-like protein 2 [K10085]
* 119671479: ER degradation-enhancing alpha-mannosidase-like protein 2 [K10085]
* Edem2 (119687878): ER degradation-enhancing alpha-mannosidase-like protein 3 isoform X1 [K10086]
* Pdi (119668642): protein disulfide-isomerase [K09580; EC 5.3.4.1]
* CaBP1 (119689021): protein disulfide-isomerase A6 homolog [K09584; EC 5.3.4.1]
* wbl (119681259): protein windbeutel [K09586]
* prtp (119671824): thioredoxin domain-containing protein 5 homolog [K13984; EC 5.3.4.1]
* 119668599: ero1-like protein [K10950; EC 1.8.4.-]
* Ero1L (119676313): ero1-like protein [K10950; EC 1.8.4.-]
* 119687105: endoplasmic reticulum lectin 1 [K14008]
* 119670396: translocon-associated protein subunit alpha-like [K13249]
* 119671009: translocon-associated protein subunit alpha-like [K13249]
* SsRbeta (119668272): translocon-associated protein subunit beta [K13250]
* 119688101: translocon-associated protein subunit gamma [K13251]
* Tapdelta (119680560): translocon-associated protein subunit delta [K04571]
* 119680660: translocon-associated protein subunit delta-like [K04571]
* 119668629: B-cell receptor-associated protein 31-like [K14009]
* 119671128: B-cell receptor-associated protein 31 [K14009]
* 119682418: translocating chain-associated membrane protein 1-like [K14010]
* TRAM (119689471): translocating chain-associated membrane protein 1-like 1 [K14010]
* Der-1 (119687954): derlin-1 [K11519]
* Der-2 (119670417): derlin-2 [K13989]
* 119672508: UBX domain-containing protein 4-like [K24348]
* 119684271: UBX domain-containing protein 4 [K24348]
* 119684358: UBX domain-containing protein 1 [K24348]
* 119680788: UBX domain-containing protein 6-like [K14011]
* Gint3 (119680823): UBX domain-containing protein 6 [K14011]
* 119674490: NSFL1 cofactor p47-like [K14012]
* 119686007: NSFL1 cofactor p47-like [K14012]
* 119665369: small VCP/p97-interacting protein-like [K14014]
* Svip (119673199): small VCP/p97-interacting protein [K14014]
* 119677804: transitional endoplasmic reticulum ATPase TER94 isoform X1 [K13525]
* TER94 (119685930): transitional endoplasmic reticulum ATPase TER94 isoform X1 [K13525]
* 119675841: nuclear protein localization protein 4 homolog [K14015]
* Npl4 (119677362): nuclear protein localization protein 4 homolog isoform X1 [K14015]
* Ufd1-like (119670753): ubiquitin fusion degradation protein 1 homolog [K14016]
* 119683107: ubiquitin fusion degradation protein 1 homolog [K14016]
* 119663598: major heat shock 70 kDa protein Ba-like [K03283]
* 119663599: major heat shock 70 kDa protein Ba-like [K03283]
* 119663600: heat shock protein 68-like [K03283]
* 119665030: heat shock protein 68 [K03283]
* Hsc70-1 (119666034): heat shock 70 kDa protein cognate 4 [K03283]
* 119676844: major heat shock 70 kDa protein Ab-like [K03283]
* Hsc70-4 (119680813): heat shock 70 kDa protein cognate 4 [K03283]
* 119684083: heat shock 70 kDa protein cognate 2 [K03283]
* 119685350: major heat shock 70 kDa protein Ba-like [K03283]
* 119685358: major heat shock 70 kDa protein Ba-like [K03283]
* 119685359: major heat shock 70 kDa protein Ba-like [K03283]
* 119685364: major heat shock 70 kDa protein Ba-like [K03283]
* 119685365: major heat shock 70 kDa protein Ba-like [K03283]
* 119685366: major heat shock 70 kDa protein Ba-like [K03283]
* 119685367: major heat shock 70 kDa protein Ba-like [K03283]
* 119685368: major heat shock 70 kDa protein Ba-like [K03283]
* 119685371: major heat shock 70 kDa protein Ba-like [K03283]
* 119685410: major heat shock 70 kDa protein Ba-like [K03283]
* 119677423: dnaJ homolog subfamily A member 1-like [K09502]
* Droj2 (119678159): dnaJ homolog subfamily A member 1 [K09502]
* DnaJ-H (119689570): dnaJ homolog subfamily A member 2 [K09503]
* 119681322: dnaJ homolog subfamily B member 12 [K09518]
* 119685948: dnaJ homolog subfamily C member 18-like [K09518]
* Csp (119689607): dnaJ homolog subfamily C member 5 homolog isoform X1 [K09525]
* Hsp83 (119671543): heat shock protein 83 [K04079]
* Hsc70Cb (119668662): heat shock 70 kDa protein 4 isoform X1 [K09485]
* 119662192: hsp70 nucleotide exchange factor fes1 [K09562]
* 119678836: protein lethal(2)essential for life [K09542]
* 119678837: protein lethal(2)essential for life [K09542]
* 119662062: uncharacterized protein LOC119662062 [K13719; EC 3.1.2.-]
* 119662655: ubiquitin thioesterase OTU1-like [K13719; EC 3.1.2.-]
* 119668188: ubiquitin thioesterase OTU1-like isoform X1 [K13719; EC 3.1.2.-]
* Yod1 (119673347): ubiquitin thioesterase OTU1 [K13719; EC 3.1.2.-]
* 119690166: ubiquitin thioesterase OTU1-like [K13719; EC 3.1.2.-]
* 119676775: phospholipase A-2-activating protein-like [K14018]
* 119681027: phospholipase A-2-activating protein-like [K14018]
* 119687951: phospholipase A-2-activating protein-like [K14018]
* 119671996: UV excision repair protein RAD23 homolog B-like [K10839]
* Rad23 (119679163): UV excision repair protein RAD23 homolog A [K10839]
* Ubqn (119667881): ubiquilin-1 [K04523]
* 119679803: peptide-N(4)-(N-acetyl-beta- glucosaminyl)asparagine amidase-like [K01456; EC 3.5.1.52]
* 119680328: peptide-N(4)-(N-acetyl-beta- glucosaminyl)asparagine amidase-like [K01456; EC 3.5.1.52]
* 119684801: ubiquitin conjugation factor E4 B-like [K10597; EC 2.3.2.27]
* 119686017: ubiquitin conjugation factor E4 B-like [K10597; EC 2.3.2.27]
* Ube4B (119687234): ubiquitin conjugation factor E4 B [K10597; EC 2.3.2.27]
* PEK (119678744): eukaryotic translation initiation factor 2-alpha kinase [K08860; EC 2.7.11.1]
* eIF2alpha (119669859): eukaryotic translation initiation factor 2 subunit 1 [K03237]
* crc (119687054): myb-like protein AA isoform X1 [K04374]
* Atf6 (119678063): uncharacterized protein LOC119678063 [K09054]
* wfs1 (119679264): wolframin isoform X1 [K14020]
* S2P (119673806): membrane-bound transcription factor site-2 protease [K07765; EC 3.4.24.85]
* Xbp1 (119678676): X-box-binding protein 1 [K09027]
* Ire1 (119678462): serine/threonine-protein kinase/endoribonuclease IRE1 [K08852; EC 2.7.11.1, 3.1.26.-]
* Ask1 (119675518): mitogen-activated protein kinase kinase kinase 15 [K04426; EC 2.7.11.25]
* 119681815: mitogen-activated protein kinase kinase kinase 15-like [K04426; EC 2.7.11.25]
* 119669545: dual specificity mitogen-activated protein kinase kinase hemipterous-like isoform X1 [K04431; EC 2.7.12.2]
* bsk (119687936): stress-activated protein kinase JNK [K04440; EC 2.7.11.24]
* 119664265: E3 ubiquitin-protein ligase MARCHF6-like [K10661; EC 2.3.2.27]
* 119679411: ubiquitin-conjugating enzyme E2 J2-like [K04554; EC 2.3.2.23]
* 119684139: ubiquitin-conjugating enzyme E2 J2-like [K04554; EC 2.3.2.23]
* 119671447: probable ubiquitin-conjugating enzyme E2 7 [K10575; EC 2.3.2.23]
* Ube2g1 (119683171): ubiquitin-conjugating enzyme E2 G1 [K10575; EC 2.3.2.23]
* Ubc7 (119671815): ubiquitin-conjugating enzyme E2 G2 [K04555; EC 2.3.2.23]
* 119678433: E3 ubiquitin-protein ligase HRD1-like [K10601; EC 2.3.2.27]
* 119678434: E3 ubiquitin-protein ligase HRD1-like [K10601; EC 2.3.2.27]
* 119667673: E3 ubiquitin-protein ligase RNF185-like isoform X1 [K10666; EC 2.3.2.27]
* Hrd3 (119680001): protein sel-1 homolog 1 [K14026]
* STUB1 (119689880): E3 ubiquitin-protein ligase CHIP [K09561; EC 2.3.2.27]
* 119685151: ubiquitin-conjugating enzyme E2-17 kDa-like [K06689; EC 2.3.2.23]
* 119685152: ubiquitin-conjugating enzyme E2-17 kDa [K06689; EC 2.3.2.23]
* 119687403: SUMO-conjugating enzyme UBC9-like [K06689; EC 2.3.2.23]
* 119687404: SUMO-conjugating enzyme UBC9-like [K06689; EC 2.3.2.23]
* park (119668678): E3 ubiquitin-protein ligase parkin isoform X1 [K04556; EC 2.3.2.31]
* 119661908: RING-box protein 1A-like [K03868; EC 2.3.2.32]
* Roc1a (119669149): RING-box protein 1A [K03868; EC 2.3.2.32]
* 119671315: RING-box protein 1-like [K03868; EC 2.3.2.32]
* 119671343: RING-box protein 1-like [K03868; EC 2.3.2.32]
* 119671347: RING-box protein 1-like [K03868; EC 2.3.2.32]
* 119672072: RING-box protein 1A [K03868; EC 2.3.2.32]
* 119677018: RING-box protein 1-like [K03868; EC 2.3.2.32]
* 119679884: RING-box protein 1-like [K03868; EC 2.3.2.32]
* 119680239: RING-box protein 1-like [K03868; EC 2.3.2.32]
* 119685952: RING-box protein 1-like [K03868; EC 2.3.2.32]
* 119685953: RING-box protein 1-like [K03868; EC 2.3.2.32]
* 119687493: RING-box protein 1b-like [K03868; EC 2.3.2.32]
* 119688891: RING-box protein 1A-like [K03868; EC 2.3.2.32]
* 119689574: RING-box protein 1A-like [K03868; EC 2.3.2.32]
* 119689652: RING-box protein 1b-like [K03868; EC 2.3.2.32]
* 119674904: cullin homolog 1-like [K03347]
* Cul1 (119677498): cullin homolog 1 isoform X1 [K03347]
* 119678608: cullin homolog 1-like [K03347]
* 119666486: E3 ubiquitin ligase complex SCF subunit sconC-like [K03094]
* SkpA (119669146): S-phase kinase-associated protein 1 [K03094]
* 119685123: E3 ubiquitin ligase complex SCF subunit sconC-like [K03094]
* 119688363: S-phase kinase-associated protein 1-like [K03094]

The pathway described above: Protein processing in endoplasmic reticulum - Teleopsis dalmanni (Malaysian stalk-eyed fly)
KEGG pathway tda04141
Class: Genetic Information Processing > Folding, sorting and degradation

The endoplasmic reticulum (ER) is a subcellular organelle where proteins are folded with the help of lumenal chaperones. Newly synthesized peptides enter the ER via the sec61 pore and are glycosylated. Correctly folded proteins are packaged into transport vesicles that shuttle them to the Golgi complex. Misfolded proteins are retained within the ER lumen in complex with molecular chaperones. Proteins that are terminally misfolded bind to BiP and are directed toward degradation through the proteasome in a process called ER-associated degradation (ERAD). Accumulation of misfolded proteins in the ER causes ER stress and activates a signaling pathway called the unfolded protein response (UPR). In certain severe situations, however, the protective mechanisms activated by the UPR are not sufficient to restore normal ER function and cells die by apoptosis.
